Sulfur metabolism in Sporosarcina ureae P17a
Subsystem of EMBL GEMs Sporosarcina ureae P17a, a genome-scale metabolic model of Sporosarcina ureae P17a. It holds 3 reactions and 2 genes.
The model file names no subsystems; reactions are grouped by the subsystem or pathway that their identifiers have in BiGG, VMH, KEGG or MetaCyc, so a group may be only a fragment of its pathway.

- Adenosine 5'-phosphosulfate + Reduced thioredoxin -> AMP + 2 H+ + Sulfite + Oxidized thioredoxin in the cytosol. Adenosine 5'-phosphosulfate reductase; (EC 1.8.4.10), encoded by WP_083033653.1.
- Reduced FMN + O2 + Taurine -> Aminoacetaldehyde + FMN + H+ + H2O + Sulfite in the cytosol. FMNH2 dependent monooxygenase, no gene assigned.
- Aminoacetaldehyde + H2O + NAD+ -> Glycine + 2 H+ + NADH in the cytosol. Aminoacetaldehyde oxidation, encoded by WP_083034289.1.

Genes: WP_083034289.1, WP_083033653.1